# Cytoskeleton organisation > microfilament network > actin organisation > regulator protein (SCAB)

Organism: Petunia axillaris
Source: MapMan bin assignment (PLAZA 5.0)

Genes assigned to this bin (2):
- Peaxi162Scf00003g05121
- Peaxi162Scf00029g02412

Identifier: 20.2.3.1
Parent bin: Cytoskeleton organisation > microfilament network > actin organisation
